GMP biosynthesis in Anaerospora hongkongensis

Class: Purine metabolism. Proteins placed by automatic annotation (unreviewed entries).

Sub-pathway: GMP from XMP (L-Gln route)
Step 1 of 1: GMP synthase (glutamine-hydrolyzing) (EC 6.3.5.2). Genes: guaA (EV210_10274, A0A4R1Q2Z8)
  XMP + L-glutamine + ATP + H2O = GMP + L-glutamate + AMP + diphosphate + 2 H(+) [RHEA:11680]
